MapMan bin: Protein modification > phosphorylation > CMGC protein kinase superfamily > protein kinase (CLK/LAMMER)
Species: Selaginella moellendorffii
Database: MapMan bin assignment (PLAZA 5.0)
Identifier: 18.4.3.2
Parent bin: Protein modification > phosphorylation > CMGC protein kinase superfamily

Genes assigned to this bin (3):
- SMO167G0039
- SMO200G0246
- SMO347G0117
